AGORA2 Dorea formicigenerans ERR1022384: Thiamine metabolism
Organism: Dorea formicigenerans ERR1022384
9 reactions and 11 genes.

- 5-amino-1-(5-phospho-D-ribosyl)imidazole + H2O => 4-Amino-5-hydroxymethyl-2-methylpyrimidine + glycolaldehyde + 0.5 O2 + phosphate in the cytosol. 4-amino-5-hydroxymethyl-2-methylpyrimidine synthetase, encoded by ERR1022384.contigs.RAST.CDS.2735.
- 4-Amino-5-hydroxymethyl-2-methylpyrimidine + ATP => 4-Amino-2-methyl-5-phosphomethylpyrimidine + ADP + H+ in the cytosol. hydroxymethylpyrimidine kinase (ATP) (EC 2.7.1.49), encoded by ERR1022384.contigs.RAST.CDS.359.
- 4-Amino-2-methyl-5-phosphomethylpyrimidine + ATP => 2-Methyl-4-amino-5-hydroxymethylpyrimidine diphosphate + ADP in the cytosol. phosphomethylpyrimidine kinase (EC 2.7.4.7), encoded by ERR1022384.contigs.RAST.CDS.359.
- 2-Methyl-4-amino-5-hydroxymethylpyrimidine diphosphate + 4-Methyl-5-(2-phosphoethyl)-thiazole + H+ => Diphosphate + Thiamin monophosphate in the cytosol. thiamine-phosphate diphosphorylase (EC 2.5.1.3), encoded by ERR1022384.contigs.RAST.CDS.357.
- ATP + Thiamin monophosphate => ADP + Thiamine diphosphate in the cytosol. thiamine-phosphate kinase (EC 2.7.4.16), encoded by ERR1022384.contigs.RAST.CDS.1301.
- 5-amino-1-(5-phospho-D-ribosyl)imidazole + H2O + NAD+ => 4-Amino-2-methyl-5-phosphomethylpyrimidine + 2 Formate + 3 H+ + NADH in the cytosol. 4-amino-2-methyl-5-phosphomethylpyrimidine synthetase, no gene assigned.
- 4-Methyl-5-(2-hydroxyethyl)-thiazole + ATP => 4-Methyl-5-(2-phosphoethyl)-thiazole + ADP + H+ in the cytosol. hydroxyethylthiazole kinase (EC 2.7.1.50), encoded by ERR1022384.contigs.RAST.CDS.356.
- ATP + L-cysteine + 1-deoxy-D-xylulose 5-phosphate + L-tyrosine => 4-Hydroxy-benzyl alcohol + 4-Methyl-5-(2-phosphoethyl)-thiazole + L-alanine + AMP + CO2 + H2O + H+ + Diphosphate in the cytosol. thiazole phosphate synthesis, encoded by ERR1022384.contigs.RAST.CDS.1058 and unknown gene and ERR1022384.contigs.RAST.CDS.1397 and unknown genes and (ERR1022384.contigs.RAST.CDS.927 or ERR1022384.contigs.RAST.CDS.2942 or ERR1022384.contigs.RAST.CDS.1950).
- ATP + Thiamin => AMP + H+ + Thiamine diphosphate in the cytosol. Thiamin Pyrophosphokinase (Ec 2.7.6.2), encoded by ERR1022384.contigs.RAST.CDS.2294.

Genes: ERR1022384.contigs.RAST.CDS.2735, ERR1022384.contigs.RAST.CDS.356, ERR1022384.contigs.RAST.CDS.359, ERR1022384.contigs.RAST.CDS.1058, ERR1022384.contigs.RAST.CDS.1397, ERR1022384.contigs.RAST.CDS.927, ERR1022384.contigs.RAST.CDS.2942, ERR1022384.contigs.RAST.CDS.1950, ERR1022384.contigs.RAST.CDS.2294, ERR1022384.contigs.RAST.CDS.1301, ERR1022384.contigs.RAST.CDS.357